Organism: Subdoligranulum variabile DSM 15176, genome GCF_025152575.1 (Clostridia); 5 of 7 orthologous groups of one pathway present.

- PncA, Ureidoacrylate amidohydrolase (COG1335; EC 3.5.1.110): NQ490_RS11855 (WP_007046011.1, 185 aa)
- RidA, Enamine deaminase RidA (COG0251; EC 3.5.99.10): NQ490_RS07955 (WP_007047970.1, 123 aa)
- NfnB, Malonic semialdehyde reductase (COG0778; EC 1.1.1.298): NQ490_RS07455 (WP_007048768.1, 247 aa), NQ490_RS12020 (WP_007046044.1, 189 aa), NQ490_RS13360 (WP_007046659.1, 176 aa), NQ490_RS14960 (WP_007046341.1, 177 aa), NQ490_RS15340 (WP_040917539.1, 282 aa)
- RutF, NADH-flavin reductase (COG1853; EC 1.5.1.42): NQ490_RS04335 (WP_040917828.1, 186 aa), NQ490_RS07670 (WP_007048053.1, 167 aa), NQ490_RS12985 (WP_007046739.1, 190 aa), NQ490_RS15310 (WP_007046264.1, 182 aa)
- UraA, Xanthine/uracil permease (COG2233): NQ490_RS03635 (WP_007047487.1, 443 aa), NQ490_RS04835 (WP_147644703.1, 480 aa)
Not found in this genome: SsuD (COG2141), YdfG (COG4221)

Pathway or system: Pyrimidine degradation.
